Organism: Desulfurispira natronophila. Proteins placed by automatic annotation (unreviewed entries).

Sub-pathway: cob(II)yrinate a,c-diamide from sirohydrochlorin (anaerobic route)
Step 6 of 10: cobalt-precorrin-5B (C(1))-methyltransferase (EC 2.1.1.195). Genes: cbiD (HNR37_001890, A0A7W7Y5V4)
  Co-precorrin-5B + S-adenosyl-L-methionine = Co-precorrin-6A + S-adenosyl-L-homocysteine [RHEA:26285]

Sub-pathway: adenosylcobalamin from cob(II)yrinate a,c-diamide
Step 5 of 7: adenosylcobinamide-phosphate guanylyltransferase (EC 2.7.7.62); adenosylcobinamide kinase (EC 2.7.1.156). Genes: HNR37_001864 (A0A7W7Y5M0)
  adenosylcob(III)inamide phosphate + GTP + H(+) = adenosylcob(III)inamide-GDP + diphosphate [RHEA:22712]
  adenosylcob(III)inamide + ATP = adenosylcob(III)inamide phosphate + ADP + H(+) [RHEA:15769]
  adenosylcob(III)inamide + GTP = adenosylcob(III)inamide phosphate + GDP + H(+) [RHEA:15765]
Step 7 of 7: adenosylcobinamide-GDP ribazoletransferase (EC 2.7.8.26). Genes: cobS (HNR37_001865, A0A7W7Y6A7)
  alpha-ribazole + adenosylcob(III)inamide-GDP = adenosylcob(III)alamin + GMP + H(+) [RHEA:16049]
  alpha-ribazole 5'-phosphate + adenosylcob(III)inamide-GDP = adenosylcob(III)alamin 5'-phosphate + GMP + H(+) [RHEA:23560]

Not placed at a step:
Other members. Genes: HNR37_001881 (A0A7W7Y5M2), HNR37_001889 (A0A7W7Y5N4), HNR37_001888 (A0A7W7Y5P0), HNR37_001876 (A0A7W7Y5P5), cobQ (HNR37_001877, A0A7W7Y5Y8), cobD (HNR37_001867, A0A7W8DHK2), HNR37_001885 (A0A7W8DHN5), HNR37_001886 (A0A7W8DHQ8)

Pathway: adenosylcobalamin biosynthesis (cofactor biosynthesis) in Desulfurispira natronophila.
